Urea degradation in Aulographum hederae CBS 113979

Class: Nitrogen metabolism. Proteins placed by automatic annotation (unreviewed entries).

Sub-pathway: CO(2) and NH(3) from urea (urease route)
Step 1 of 1: urease (EC 3.5.1.5). Genes: K402DRAFT_419335 (A0A6G1H5I3)
  urea + 2 H2O + H(+) = hydrogencarbonate + 2 NH4(+) [RHEA:20557]
